Organism: Antrostomus carolinensis. Proteins placed by automatic annotation (unreviewed entries).

Sub-pathway: alpha-D-mannose 1-phosphate from D-fructose 6-phosphate
Step 2 of 2: phosphomannomutase (EC 5.4.2.8). Genes: N321_00480 (A0A094K500), N321_08157 (A0A094K9A0)
  alpha-D-mannose 1-phosphate = D-mannose 6-phosphate [RHEA:11140]

Pathway: GDP-alpha-D-mannose biosynthesis (nucleotide-sugar biosynthesis) in Antrostomus carolinensis.
